Pathway: One carbon pool by folate - Sander lucioperca (pikeperch)
KEGG pathway sluc00670
Organism: Sander lucioperca (pikeperch) (Eukaryotes > Animals > Fishes > other Teleostei)
The steps and any description are KEGG's general ones. This genome's genes are matched to them by orthology.
Class: Metabolism > Metabolism of cofactors and vitamins

## C1-unit interconversion, eukaryotes (module M00141, complete in this genome)
Step 1: Tetrahydrofolate <=> 5,10-Methylenetetrahydrofolate. 5,10-Methylenetetrahydrofolate + Glycine + H2O <=> Tetrahydrofolate + L-Serine (R00945, EC 2.1.2.1). Catalysed by glycine hydroxymethyltransferase: 116040773, shmt2 (116051378), shmt1 (116065269).
Step 2: 5,10-Methylenetetrahydrofolate <=> 5,10-Methenyltetrahydrofolate. 5,10-Methylenetetrahydrofolate + NADP+ <=> 5,10-Methenyltetrahydrofolate + NADPH (R01220, EC 1.5.1.5). Catalysed by methylenetetrahydrofolate dehydrogenase (NADP+) / methenyltetrahydrofolate cyclohydrolase / formyltetrahydrofolate synthetase: mthfd1b (116035453). Alternatively: 5,10-Methylenetetrahydrofolate + NAD+ <=> 5,10-Methenyltetrahydrofolate + NADH (R01218, EC 1.5.1.15). Catalysed by methylenetetrahydrofolate dehydrogenase(NAD+) / 5,10-methenyltetrahydrofolate cyclohydrolase: mthfd2l (116054269), mthfd2 (116056830).
Step 3: 5,10-Methenyltetrahydrofolate <=> 10-Formyltetrahydrofolate. 5,10-Methenyltetrahydrofolate + H2O <=> 10-Formyltetrahydrofolate + H+ (R01655, EC 3.5.4.9). Catalysed by methylenetetrahydrofolate dehydrogenase (NADP+) / methenyltetrahydrofolate cyclohydrolase / formyltetrahydrofolate synthetase: mthfd1b; methylenetetrahydrofolate dehydrogenase(NAD+) / 5,10-methenyltetrahydrofolate cyclohydrolase: mthfd2l, mthfd2.
Step 4: 10-Formyltetrahydrofolate <=> Tetrahydrofolate. Tetrahydrofolate + Formate + ATP <=> ADP + Orthophosphate + 10-Formyltetrahydrofolate (R00943, EC 6.3.4.3). Catalysed by methylenetetrahydrofolate dehydrogenase (NADP+) / methenyltetrahydrofolate cyclohydrolase / formyltetrahydrofolate synthetase: mthfd1b; monofunctional C1-tetrahydrofolate synthase, mitochondrial: mthfd1l (116066211).

## Methionine degradation (module M00035, complete in this genome)
Step 1: L-Methionine => S-Adenosyl-L-methionine. Orthophosphate + Diphosphate + S-Adenosyl-L-methionine <=> ATP + L-Methionine + H2O (R00177, EC 2.5.1.6). Catalysed by S-adenosylmethionine synthetase: mat2b (116034891), mat2aa (116035032), mat2al (116051070), mat1a (116054242), mat2ab (116056677), 116060942.
Step 2: S-Adenosyl-L-methionine => S-Adenosyl-L-homocysteine. S-Adenosyl-L-methionine + DNA cytosine <=> S-Adenosyl-L-homocysteine + 5-Methylcytosine in DNA (R04858, EC 2.1.1.37). Catalysed by DNA (cytosine-5)-methyltransferase 1: dnmt1 (116059318); DNA (cytosine-5)-methyltransferase 3: 116057472, 116066336.
Step 3: S-Adenosyl-L-homocysteine => L-Homocysteine. S-Adenosyl-L-homocysteine + H2O <=> Adenosine + L-Homocysteine (R00192, EC 3.13.2.1). Catalysed by adenosylhomocysteinase: ahcyl2b (116039742), ahcyl1 (116040741), 116041530, ahcy (116051119), 116062653.
Step 4: L-Serine + L-Homocysteine => L-Cystathionine. L-Serine + L-Homocysteine <=> L-Cystathionine + H2O (R01290, EC 4.2.1.22). Catalysed by cystathionine beta-synthase: 116044613, cbsb (116059043).

## Betaine biosynthesis, choline => betaine (module M00555, complete in this genome)
Step 1: Choline => Betaine aldehyde. Choline + Acceptor <=> Betaine aldehyde + Reduced acceptor (R01025, EC 1.1.99.1). Catalysed by choline dehydrogenase: chdh (116040627).
Step 2: Betaine aldehyde => Betaine. Betaine aldehyde + NAD+ + H2O <=> Betaine + NADH + 2 H+ (R02565, EC 1.2.1.8). Catalysed by aldehyde dehydrogenase family 7 member A1: aldh7a1 (116055256). Alternatively: Betaine aldehyde + NADP+ + H2O <=> Betaine + NADPH + 2 H+ (R02566, EC 1.2.1.8). Catalysed by aldehyde dehydrogenase family 7 member A1: aldh7a1.

## Betaine metabolism, animals, betaine => glycine (module M00974, complete in this genome)
Step 1: Betaine => N,N-Dimethylglycine. Betaine + L-Homocysteine <=> N,N-Dimethylglycine + L-Methionine (R02821, EC 2.1.1.5). Catalysed by betaine-homocysteine S-methyltransferase: 116054167, 116054168, 116056791, bhmt (116062994).
Step 2: N,N-Dimethylglycine => Sarcosine. N,N-Dimethylglycine + Tetrahydrofolate + Electron-transferring flavoprotein <=> Sarcosine + 5,10-Methylenetetrahydrofolate + Reduced electron-transferring flavoprotein (R01565, EC 1.5.8.4). Catalysed by dimethylglycine dehydrogenase: dmgdh (116062809).
Step 3: Sarcosine => Glycine. Sarcosine + Tetrahydrofolate + Electron-transferring flavoprotein <=> Glycine + 5,10-Methylenetetrahydrofolate + Reduced electron-transferring flavoprotein (R00611, EC 1.5.8.3). Catalysed by sarcosine dehydrogenase: sardh (116034954).

## Further reactions
  L-Cystathionine => L-Cysteine. L-Cystathionine + H2O <=> L-Cysteine + Ammonia + 2-Oxobutanoate (R01001, EC 4.4.1.1). Catalysed by cystathionine gamma-lyase: cth (116055346).
  5-Methyltetrahydrofolate <=> Tetrahydrofolate. 5-Methyltetrahydrofolate + L-Homocysteine <=> Tetrahydrofolate + L-Methionine (R00946, EC 2.1.1.13). Catalysed by 5-methyltetrahydrofolate--homocysteine methyltransferase: mtr (116067429).
  Tetrahydrofolate <=> 5,10-Methylenetetrahydrofolate. [Protein]-S8-aminomethyldihydrolipoyllysine + Tetrahydrofolate <=> Dihydrolipoylprotein + 5,10-Methylenetetrahydrofolate + Ammonia (R04125, EC 2.1.2.10). Catalysed by glycine cleavage system T protein (aminomethyltransferase): amt (116040842).
  5,10-Methylenetetrahydrofolate => 5-Methyltetrahydrofolate. 5-Methyltetrahydrofolate + NADP+ <=> 5,10-Methylenetetrahydrofolate + NADPH + H+ (R01224, EC 1.5.1.53). Catalysed by methylenetetrahydrofolate reductase (NADPH): mthfr (116058866).
  5,10-Methylenetetrahydrofolate <=> Dihydrofolate. dUMP + 5,10-Methylenetetrahydrofolate <=> Dihydrofolate + dTMP (R02101, EC 2.1.1.45). Catalysed by thymidylate synthase: tyms (116045283).
  Dihydrofolate <=> Tetrahydrofolate. Tetrahydrofolate + NAD+ <=> Dihydrofolate + NADH + H+ (R00936, EC 1.5.1.3). Catalysed by dihydrofolate reductase: zgc:153031 (116038781), dhfr (116043634).
  Dihydrofolate <=> Tetrahydrofolate. Tetrahydrofolate + NADP+ <=> Dihydrofolate + NADPH + H+ (R00939, EC 1.5.1.3). Catalysed by dihydrofolate reductase: zgc:153031, dhfr.
  5,10-Methenyltetrahydrofolate => Folinic acid. Folinic acid <=> 5,10-Methenyltetrahydrofolate + H2O (R02300, EC 2.1.2.10). Catalysed by glycine cleavage system T protein (aminomethyltransferase): amt.
  Folinic acid => 5,10-Methenyltetrahydrofolate. ATP + Folinic acid + H+ <=> ADP + Orthophosphate + 5,10-Methenyltetrahydrofolate (R02301, EC 6.3.3.2). Catalysed by 5-formyltetrahydrofolate cyclo-ligase: mthfs (116038292).
  5,10-Methenyltetrahydrofolate <=> 5-Formiminotetrahydrofolate. 5-Formiminotetrahydrofolate + H+ <=> 5,10-Methenyltetrahydrofolate + Ammonia (R02302, EC 4.3.1.4). Catalysed by glutamate formiminotransferase / formiminotetrahydrofolate cyclodeaminase: ftcd (116055608).
  5-Formiminotetrahydrofolate <=> Tetrahydrofolate. 5-Formiminotetrahydrofolate + L-Glutamate <=> Tetrahydrofolate + N-Formimino-L-glutamate (R02287, EC 2.1.2.5). Catalysed by glutamate formiminotransferase / formiminotetrahydrofolate cyclodeaminase: ftcd.
  5,10-Methenyltetrahydrofolate => Tetrahydrofolate. 5'-Phosphoribosylglycinamide + 5,10-Methenyltetrahydrofolate + H2O <=> 5'-Phosphoribosyl-N-formylglycinamide + Tetrahydrofolate (R04326, EC 2.1.2.2). Catalysed by phosphoribosylamine--glycine ligase / phosphoribosylglycinamide formyltransferase / phosphoribosylformylglycinamidine cyclo-ligase: gart (116044481).
  Folinic acid => Tetrahydrofolate. Folinic acid + L-Glutamate <=> Tetrahydrofolate + N-Formyl-L-glutamate (R03189, EC 2.1.2.5). Catalysed by glutamate formiminotransferase / formiminotetrahydrofolate cyclodeaminase: ftcd.
  10-Formyltetrahydrofolate => Tetrahydrofolate. 10-Formyltetrahydrofolate + NADP+ + H2O <=> Tetrahydrofolate + CO2 + NADPH + H+ (R00941, EC 1.5.1.6). Catalysed by formyltetrahydrofolate dehydrogenase: aldh1l2 (116042053), 116050232.
  10-Formyltetrahydrofolate <=> Tetrahydrofolate. 10-Formyltetrahydrofolate + 5'-Phosphoribosylglycinamide <=> Tetrahydrofolate + 5'-Phosphoribosyl-N-formylglycinamide (R04325, EC 2.1.2.2). Catalysed by phosphoribosylamine--glycine ligase / phosphoribosylglycinamide formyltransferase / phosphoribosylformylglycinamidine cyclo-ligase: gart.
  10-Formyltetrahydrofolate <=> Tetrahydrofolate. 10-Formyltetrahydrofolate + 1-(5'-Phosphoribosyl)-5-amino-4-imidazolecarboxamide <=> Tetrahydrofolate + 1-(5'-Phosphoribosyl)-5-formamido-4-imidazolecarboxamide (R04560, EC 2.1.2.3). Catalysed by phosphoribosylaminoimidazolecarboxamide formyltransferase / IMP cyclohydrolase: atic (116054714).
  Glycine + S-Adenosyl-L-methionine => Sarcosine + S-Adenosyl-L-homocysteine. S-Adenosyl-L-methionine + Glycine <=> S-Adenosyl-L-homocysteine + Sarcosine (R00367, EC 2.1.1.20). Catalysed by glycine N-methyltransferase: gnmt (116042433).
  L-Homocysteine => L-Methionine. S-Methyl-L-methionine + L-Homocysteine <=> 2 L-Methionine (R11063, EC 2.1.1.10). Catalysed by homocysteine S-methyltransferase: zgc:172121 (116058905).
  Folate => Tetrahydrofolate. Tetrahydrofolate + 2 NAD+ <=> Folate + 2 NADH + 2 H+ (R00937, EC 1.5.1.3). Catalysed by dihydrofolate reductase: zgc:153031, dhfr.
  Folate => Tetrahydrofolate. Tetrahydrofolate + 2 NADP+ <=> Folate + 2 NADPH + 2 H+ (R00940, EC 1.5.1.3). Catalysed by dihydrofolate reductase: zgc:153031, dhfr.
  Folate <=> Dihydrofolate. Dihydrofolate + NAD+ <=> Folate + NADH + H+ (R02235, EC 1.5.1.3). Catalysed by dihydrofolate reductase: zgc:153031, dhfr.
  Folate <=> Dihydrofolate. Dihydrofolate + NADP+ <=> Folate + NADPH + H+ (R02236, EC 1.5.1.3). Catalysed by dihydrofolate reductase: zgc:153031, dhfr.

## Other genes on the map
  gcshb (116034003): glycine cleavage system protein H (aminomethyl carrier), b [K02437]
  dldh (116036328): dihydrolipoyl dehydrogenase, mitochondrial [K00382; EC 1.8.1.4]
  116045713: glycine cleavage system H protein [K02437]
  gldc (116053988): glycine dehydrogenase (decarboxylating), mitochondrial [K00281; EC 1.4.4.2]

## Compounds on the reference map, across all species
ATP; S-Adenosyl-L-methionine; S-Adenosyl-L-homocysteine; Glycine; L-Serine; L-Methionine; L-Cysteine; Tetrahydrofolate; Choline; 5,10-Methylenetetrahydrofolate; L-Homocysteine; Adenosine; Sarcosine; 10-Formyltetrahydrofolate; dTMP; dUMP; Dihydrofolate; 5-Methyltetrahydrofolate; 5,10-Methenyltetrahydrofolate; Folate; Betaine aldehyde; 5-Formiminotetrahydrofolate; Betaine; N,N-Dimethylglycine; L-Cystathionine; Folinic acid

## Modules complete in this genome
  Methionine degradation (M00035)
  C1-unit interconversion, eukaryotes (M00141)
  Cysteine biosynthesis, homocysteine + serine => cysteine (M00338)
  Betaine biosynthesis, choline => betaine (M00555)
  Glycine cleavage system (M00621)
  Betaine metabolism, animals, betaine => glycine (M00974)

## Related pathways
  Glycine, serine and threonine metabolism; Cysteine and methionine metabolism; Folate biosynthesis
